Organism: Bipolaris oryzae ATCC 44560. Proteins placed by automatic annotation (unreviewed entries).

Member: 3-hydroxyisobutyrate dehydrogenase (EC 1.1.1.31). Genes: COCMIDRAFT_81061 (W6ZT89)
  3-hydroxy-2-methylpropanoate + NAD(+) = 2-methyl-3-oxopropanoate + NADH + H(+) [RHEA:17681]

Pathway: L-valine degradation (amino-acid degradation) in Bipolaris oryzae ATCC 44560.
